Protein homeostasis > ubiquitin-proteasome system > membrane-associated protein degradation > ER-associated protein degradation (ERAD) > substrate processing > ubiquitin-binding adaptor (UFD3)
Allium sativum, MapMan bin assignment (PLAZA 5.0)

Identifier: 19.2.4.2.3.2
Parent bin: Protein homeostasis > ubiquitin-proteasome system > membrane-associated protein degradation > ER-associated protein degradation (ERAD) > substrate processing

Genes assigned to this bin (1):
- Asa4G04802
